RNA processing > RNA modification > adenosine deamination > tRNA adenosine deaminase (TAD1)
Lotus japonicus, MapMan bin assignment (PLAZA 5.0)

Identifier: 16.5.1.1
Parent bin: RNA processing > RNA modification > adenosine deamination

Genes assigned to this bin (1):
- Lj3g0021692
